Phosphatidylglycerol biosynthesis in Arenimonas metalli CF5-1

Class: Phospholipid metabolism. Proteins placed by automatic annotation (unreviewed entries).

Sub-pathway: phosphatidylglycerol from CDP-diacylglycerol
Step 2 of 2: phosphatidylglycerophosphatase (EC 3.1.3.27). Genes: N787_08985 (A0A091B676)
  a 1,2-diacyl-sn-glycero-3-phospho-(1'-sn-glycero-3'-phosphate) + H2O = a 1,2-diacyl-sn-glycero-3-phospho-(1'-sn-glycerol) + phosphate [RHEA:33751]
